A KEGG organism pathway
Organism: Geobacillus stearothermophilus (Prokaryotes > Bacteria > Bacilli > Geobacillus)
Projected from a reference pathway through KEGG orthologs, so not all of it need apply to this organism.

Genes
* GT50_02425: flagellar hook-basal body protein FliE [K02408]
* GT50_02420: flagellar M-ring protein FliF [K02409]
* GT50_02415: flagellar motor switch protein FliG [K02410]
* GT50_02410: flagellar assembly protein FliH [K02411]
* fliI (GT50_02405): ATP synthase [K02412; EC 7.4.2.8]
* fliJ (GT50_02400): flagellar biosynthesis chaperone [K02413]
* GT50_02390: flagellar hook-length control protein [K02414]
* fliL (GT50_02370): flagellar basal body-associated protein FliL [K02415]
* GT50_02365: flagellar motor switch protein FliM [K02416]
* GT50_02360: flagellar motor switch protein FliN [K02417]
* GT50_02350: flagellar protein [K02418]
* GT50_02345: flagellar biosynthesis protein flip [K02419]
* GT50_02340: flagellar biosynthesis protein FliQ [K02420]
* GT50_02335: flagellar biosynthesis protein FliR [K02421]
* flhA (GT50_02325): flagellar biosynthesis protein FlhA [K02400]
* GT50_02330: flagellar biosynthesis protein FlhB [K02401]
* GT50_02435: flagellar basal body rod protein FlgB [K02387]
* GT50_02430: flagellar basal body rod protein FlgC [K02388]
* GT50_02385: flagellar basal body rod modification protein FlgD [K02389]
* flgG (GT50_02380): flagellar basal body rod protein FlgG [K02390]
* GT50_08390: flagellar basal body rod protein FlgC [K02391]
* GT50_08385: flagellar basal body rod protein FlgG [K02392]
* flgK (GT50_07535): flagellar hook protein FlgK [K02396]
* GT50_07530: flagellar hook protein FlgL [K02397]
* GT50_07510: flagellin [K02406]
* GT50_07560: flagellin [K02406]
* GT50_07400: flagellar cap protein FliD [K02407]
* GT50_07395: flagellar biosynthesis protein FliS [K02422]
* GT50_07565: flagellar biosynthesis protein FliS [K02422]
* GT50_07390: flagellar assembly protein FliT [K02423]
* GT50_04065: flagellar motor protein MotA [K02556]
* GT50_04070: flagellar motor protein MotB [K02557]
* GT50_07545: flagellar biosynthesis anti-sigma factor FlgM [K02398]
* GT50_03805: RNA polymerase sigma factor RpoD [K03086]
* GT50_07065: RNA polymerase sigma54 factor [K03092]
* GT50_02285: RNA polymerase sigma factor SigD [K02405]

Name of this pathway: Flagellar assembly - Geobacillus stearothermophilus
KEGG pathway gse02040
Class: Cellular Processes > Cell motility
